Vegetative structure development

Organism: Aegilops tauschii
Source: Plant Reactome R-ATA-9031670; GO: developmental vegetative growth (GO:0080186)

Inferred computationally, by protein orthology, from the curated rice pathway; names of forms and residue numbers follow that pathway's proteins.

Part of: Growth and developmental processes
Contains the pathways:
- Root structure development

Genes (sub-pathways included) (40): AET1Gv20508400, AET1Gv20591800, AET1Gv21039300, AET2Gv20490800, AET2Gv21093800, AET3Gv20393900, AET3Gv20662800, AET3Gv20689200, AET3Gv20827000, AET3Gv20885800, AET3Gv20955400, AET4Gv20165300, AET4Gv20492900, AET5Gv20622300, AET6Gv20172700, AET6Gv20859000, AET7Gv20039700, AET7Gv20370300, AET7Gv20370400, AET7Gv20388900, AET7Gv20535700, AET7Gv20754400, AET7Gv21007600, LOC109734987, LOC109735913, LOC109740460, LOC109743335, LOC109745585, LOC109748846, LOC109750029, LOC109757933, LOC109767440, LOC109767943, LOC109770358, LOC109773316, LOC109773411, LOC109777065, LOC109782653, LOC109786394, LOC109787379